Pyridoxine 5'-phosphate biosynthesis in Amycolatopsis lurida NRRL 2430

Class: Cofactor biosynthesis. Proteins placed by automatic annotation (unreviewed entries).

Sub-pathway: pyridoxine 5'-phosphate from D-erythrose 4-phosphate
Step 3 of 5: phosphoserine transaminase (EC 2.6.1.52). Genes: serC (BB31_09565, A0A2P2FY06)
  4-(phosphooxy)-L-threonine + 2-oxoglutarate = (R)-3-hydroxy-2-oxo-4-phosphooxybutanoate + L-glutamate [RHEA:16573]
  O-phospho-L-serine + 2-oxoglutarate = 3-phosphooxypyruvate + L-glutamate [RHEA:14329]
